Organism: Brassica rapa
Source: MapMan bin assignment (PLAZA 5.0)

Genes assigned to this bin (7):
BraA03t11229Z, BraA04t16250Z, BraA04t16406Z, BraA04t18230Z, BraA05t20861Z, BraA08t32340Z, BraA09t40188Z

MapMan bin: Carbohydrate metabolism > sucrose metabolism > biosynthesis > sucrose-phosphate phosphatase
Identifier: 3.1.2.8
Parent bin: Carbohydrate metabolism > sucrose metabolism > biosynthesis
